Pentose phosphate pathway in Halomonas zincidurans B6
Subsystem of EMBL GEMs Halomonas zincidurans B6, a genome-scale metabolic model of Halomonas zincidurans B6. It holds 12 reactions and 11 genes.
The model file names no subsystems; reactions are grouped by the subsystem or pathway that their identifiers have in BiGG, VMH, KEGG or MetaCyc, so a group may be only a fragment of its pathway.

1. Glucose 6-phosphate dehydrogenase (G6PDH2r), EC 1.1.1.49
   D-Glucose 6-phosphate + NADP+ <-> 6-phospho-D-glucono-1,5-lactone + H+ + NADPH  (cytosol)
   Genes: WP_031382729.1 or WP_051907418.1

2. 6-phosphogluconolactonase (PGL), EC 3.1.1.31
   6-phospho-D-glucono-1,5-lactone + H2O -> 6-Phospho-D-gluconate + H+  (cytosol)
   Genes: WP_031382730.1

3. 6-phosphogluconate dehydratase (EDD), EC 4.2.1.12
   6-Phospho-D-gluconate -> 2-Dehydro-3-deoxy-D-gluconate 6-phosphate + H2O  (cytosol)
   Genes: WP_031384295.1

4. 2-dehydro-3-deoxy-phosphogluconate aldolase (EDA), EC 4.1.2.55
   2-Dehydro-3-deoxy-D-gluconate 6-phosphate -> Glyceraldehyde 3-phosphate + Pyruvate  (cytosol)
   Genes: WP_031382731.1

5. Transaldolase (TALA), EC 2.2.1.2
   Glyceraldehyde 3-phosphate + Sedoheptulose 7-phosphate <-> D-Erythrose 4-phosphate + D-Fructose 6-phosphate  (cytosol)
   Genes: WP_031384570.1

6. Transketolase (TKT2), EC 2.2.1.1
   D-Erythrose 4-phosphate + D-Xylulose 5-phosphate <-> D-Fructose 6-phosphate + Glyceraldehyde 3-phosphate  (cytosol)
   Genes: WP_031385228.1

7. Transketolase (TKT1), EC 2.2.1.1
   Alpha-D-Ribose 5-phosphate + D-Xylulose 5-phosphate <-> Glyceraldehyde 3-phosphate + Sedoheptulose 7-phosphate  (cytosol)
   Genes: WP_031385228.1

8. Phosphogluconate dehydrogenase (GND), EC 1.1.1.44
   6-Phospho-D-gluconate + NADP+ -> CO2 + NADPH + D-Ribulose 5-phosphate  (cytosol)
   Genes: WP_031382470.1

9. Ribulose 5-phosphate 3-epimerase (RPE), EC 5.1.3.1
   D-Ribulose 5-phosphate <-> D-Xylulose 5-phosphate  (cytosol)
   Genes: WP_031383891.1

10. Ribose-5-phosphate isomerase (RPI), EC 5.3.1.6
   Alpha-D-Ribose 5-phosphate <-> D-Ribulose 5-phosphate  (cytosol)
   Genes: WP_031384860.1

11. Glucose 6 phosphate isomerase (G6PI), EC 5.3.1.9
   D-Glucose 6-phosphate <-> Beta D glucose 6 phosphate  (cytosol)
   Genes: WP_031384299.1

12. Beta-D-Glucose-6-phosphate NADP+ 1-oxoreductase (G6PBDH), EC 1.1.1.49
   NADP+ + Beta D glucose 6 phosphate -> 6-phospho-D-glucono-1,5-lactone + H+ + NADPH  (cytosol)
   Genes: WP_031382729.1 or WP_051907418.1